Organism: Roseovarius marisflavi. Proteins placed by automatic annotation (unreviewed entries).

Sub-pathway: pyridoxine 5'-phosphate from D-erythrose 4-phosphate
Step 4 of 5: 4-hydroxythreonine-4-phosphate dehydrogenase (EC 1.1.1.262). Genes: pdxA (SAMN05444414_110101, A0A1M6ZLU1)
  4-(phosphooxy)-L-threonine + NAD(+) = 3-amino-2-oxopropyl phosphate + CO2 + NADH [RHEA:32275]
Step 5 of 5: pyridoxine 5'-phosphate synthase (EC 2.6.99.2). Genes: pdxJ (SAMN05444414_12350, A0A1M7C755)
  3-amino-2-oxopropyl phosphate + 1-deoxy-D-xylulose 5-phosphate = pyridoxine 5'-phosphate + phosphate + 2 H2O + H(+) [RHEA:15265]

Pathway: pyridoxine 5'-phosphate biosynthesis (cofactor biosynthesis) in Roseovarius marisflavi.
